Organism: Herbihabitans rhizosphaerae. Proteins placed by automatic annotation (unreviewed entries).

Sub-pathway: NH(3) and pyruvate from L-alanine
Step 1 of 1: alanine dehydrogenase (EC 1.4.1.1). Genes: EV193_111182 (A0A4Q7KHR2)
  L-alanine + NAD(+) + H2O = pyruvate + NH4(+) + NADH + H(+) [RHEA:18405]

Pathway: L-alanine degradation via dehydrogenase pathway (amino-acid degradation) in Herbihabitans rhizosphaerae.
